NAD(+) biosynthesis in Oceaniradius stylonematis

Class: Cofactor biosynthesis. Proteins placed by automatic annotation (unreviewed entries).

Sub-pathway: NAD(+) from deamido-NAD(+) (L-Gln route)
Step 1 of 1: NAD(+) synthase (glutamine-hydrolyzing) (EC 6.3.5.1). Genes: nadE (DEM25_003225, A0A3A8AKY9)
  deamido-NAD(+) + L-glutamine + ATP + H2O = L-glutamate + AMP + diphosphate + NAD(+) + H(+) [RHEA:24384]

Sub-pathway: iminoaspartate from L-aspartate (oxidase route)
Step 1 of 1: L-aspartate oxidase (EC 1.4.3.16). Genes: DEM25_011070 (A0A3A8AB06)
  L-aspartate + O2 = iminosuccinate + H2O2 [RHEA:25876]

Sub-pathway: quinolinate from L-kynurenine
Step 2 of 3: kynureninase (EC 3.7.1.3). Genes: kynU (DEM25_015345, A0A3A8AGZ8)
  L-kynurenine + H2O = anthranilate + L-alanine + H(+) [RHEA:16813]
  3-hydroxy-L-kynurenine + H2O = 3-hydroxyanthranilate + L-alanine + H(+) [RHEA:25143]

Sub-pathway: quinolinate from iminoaspartate
Step 1 of 1: quinolinate synthase (EC 2.5.1.72). Genes: nadA (DEM25_011060, A0A3A8A789)
  iminosuccinate + dihydroxyacetone phosphate = quinolinate + phosphate + 2 H2O + H(+) [RHEA:25888]

Sub-pathway: nicotinate D-ribonucleotide from quinolinate
Step 1 of 1: nicotinate-nucleotide diphosphorylase (carboxylating) (EC 2.4.2.19). Genes: nadC (DEM25_011080, A0A3A8A9B9)
  nicotinate beta-D-ribonucleotide + CO2 + diphosphate = quinolinate + 5-phospho-alpha-D-ribose 1-diphosphate + 2 H(+) [RHEA:12733]
